Malonyl-CoA biosynthesis in Pan paniscus

Class: Lipid metabolism. Proteins placed by automatic annotation (unreviewed entries).

Sub-pathway: malonyl-CoA from acetyl-CoA
Step 1 of 1: acetyl-CoA carboxylase (EC 6.4.1.2). Genes: ENSPPAG00000033945.1 (A0A2R9AWN2), ENSPPAG00000041732.1 (A0A2R9C7W7)
  hydrogencarbonate + acetyl-CoA + ATP = malonyl-CoA + ADP + phosphate + H(+) [RHEA:11308]
